# Shewanella sp. DAU334

Carbohydrate-active enzymes of this genome, by CAZy family (locus or protein name [GenBank protein]).
Taxonomy ID: 2999068
Lineage: cellular organisms; Bacteria; Pseudomonadati; Pseudomonadota; Gammaproteobacteria; Alteromonadales; Shewanellaceae; Shewanella
Glycoside Hydrolases (GH) in 20 proteins; GlycosylTransferases (GT) in 26 proteins; Carbohydrate Esterases (CE) in 1 proteins; Carbohydrate-Binding Modules (CBM) in 4 proteins

GH3 (3): RGE70_06050 [WOT06358.1]; RGE70_06055 [WOT06971.1]; RGE70_06615 (NagZ) [WOT06439.1]
GH13 (1): RGE70_08965 [WOT06848.1]
GH16 (2): RGE70_16565 [WOT04903.1]; RGE70_06060 [WOT06359.1]
GH23 (2): RGE70_05210 (MltF) [WOT06203.1]; RGE70_10265 [WOT03735.1]
GH23+CBM50 (1): RGE70_07665 [WOT06627.1]
GH36 (1): RGE70_17290 [WOT05026.1]
GH42 (1): RGE70_17285 [WOT05025.1]
GH73 (1): RGE70_05405 (FlgJ) [WOT06237.1]
GH103 (2): RGE70_03635 (MltB) [WOT05925.1]; RGE70_10700 [WOT03814.1]
GH109 (1): RGE70_06330 (fragment) [WOT06383.1]
GHnc (5): RGE70_04955 [WOT06157.1]; RGE70_13725 [WOT04373.1]; RGE70_09675 [WOT03627.1]; RGE70_03630 [WOT05924.1]; RGE70_10615 (MltG) [WOT03797.1]
GT2 (8): RGE70_05860 (fragment) [WOT06320.1]; RGE70_05930 [WOT06334.1]; RGE70_05715 [WOT06296.1]; RGE70_17415 [WOT05051.1]; RGE70_05865 [WOT06321.1]; RGE70_15480 [WOT04700.1]; RGE70_05855 [WOT06319.1]; RGE70_16770 [WOT04942.1]
GT2+GT2 (1): RGE70_05850 [WOT06970.1]
GT4 (3): RGE70_03020 [WOT05816.1]; RGE70_05830 [WOT06315.1]; RGE70_15685 [WOT04740.1]
GT9 (1): RGE70_00270 (fragment) [WOT06915.1]
GT19 (1): RGE70_12920 (LpxB) [WOT04230.1]
GT26 (1): RGE70_05925 [WOT06333.1]
GT28 (1): RGE70_17020 (MurG) [WOT07054.1]
GT30 (1): RGE70_00260 (WaaA) [WOT05295.1]
GT51 (2): RGE70_02160 (MrcB) [WOT05655.1]; RGE70_17680 [WOT05101.1]
GT81 (1): RGE70_08970 [WOT06849.1]
GT104 (1): RGE70_09815 (EarP) [WOT07000.1]
GT119 (2): RGE70_17025 (FtsW) [WOT04975.1]; RGE70_03640 (RodA) [WOT05926.1]
GTnc (3): RGE70_17440 [WOT05056.1]; RGE70_05805 [WOT06312.1]; RGE70_05795 [WOT06310.1]
CE11 (1): RGE70_16995 (LpxC) [WOT04970.1]
CBM50 (3): RGE70_04830 [WOT06142.1]; RGE70_00120 [WOT05273.1]; RGE70_14965 [WOT04614.1]